One subsystem of 2497436.3 (emmamglass/ProbioticsAndWomensHealth), a genome-scale metabolic model of Enterobacter quasiroggenkampii: 4 reactions and 1 gene.
The model file names no subsystems; reactions are grouped by the subsystem or pathway that their identifiers have in BiGG, VMH, KEGG or MetaCyc, so a group may be only a fragment of its pathway.
Identifiers like oan:Oant_4051 are KEGG genes, often of other species, which seem to stand in for this genome's matching genes.

1. anthracene,NADH:oxygen oxidoreductase (1,2-hydroxylating), EC 1.14.12.12
   Anthracene + NADH + O2 + H+ => cis-1,2-Anthracenediol + NAD  (cytosol)
   Genes: oan:Oant_4051

2. R09159, EC 1.14.12.12
   Benzpyrene + NADH + O2 + H+ => Benzo[a]pyrene-cis-9,10-dihydrodiol + NAD  (cytosol)
   Genes: oan:Oant_4051

3. rxn11655, EC 1.14.12.12
   Fluorene + NADH + O2 + H+ => (+)-(1R,2S)-cis-3,4-Dihydroxy-3,4-dihyd + NAD  (cytosol)
   Genes: oan:Oant_4051

4. Fluorene,Nadh:Oxygen Oxidoreductase, EC 1.14.-.-, 1.14.12.-, 1.14.12.12
   NADH + O2 + H+ + Fluorene => 9-Fluorenol + H2O + NAD  (cytosol)
   Genes: oan:Oant_4051

Subsystem: Polycyclic aromatic hydrocarbon degradation